Oenococcus oeni K19-3

Carbohydrate-active enzymes of this genome, by CAZy family (locus or protein name [GenBank protein]).
Taxonomy ID: 1247
Lineage: cellular organisms; Bacteria; Bacillati; Bacillota; Bacilli; Lactobacillales; Lactobacillaceae; Oenococcus
Glycoside Hydrolases (GH) in 28 proteins; GlycosylTransferases (GT) in 25 proteins; Carbohydrate Esterases (CE) in 1 proteins; Carbohydrate-Binding Modules (CBM) in 6 proteins

GH1
  RMT25_00765 [WOC54211.1]
  RMT25_04470 [WOC54880.1]
  RMT25_05480 (fragment) [WOC54976.1]
GH2
  RMT25_04545 [WOC54892.1]
GH3
  RMT25_07550 [WOC53706.1]
GH13
  RMT25_09300 [WOC54027.1]
  RMT25_06090 (TreC) [WOC54982.1]
GH23
  RMT25_02865 [WOC54590.1]
GH25
  RMT25_00685 [WOC54938.1]
  RMT25_01475 [WOC54339.1]
GH25+CBM50+CBM50
  RMT25_06250 [WOC53470.1]
GH30
  RMT25_08950 [WOC53965.1]
GH31
  RMT25_09225 (YicI) [WOC54013.1]
  RMT25_03395 [WOC54682.1]
GH36
  RMT25_08595 [WOC53899.1]
GH42
  RMT25_08935 [WOC53963.1]
GH51
  RMT25_07565 (fragment) [WOC53709.1]
  RMT25_07560 (fragment) [WOC53708.1]
GH65
  RMT25_00905 [WOC54236.1]
GH68
  RMT25_03985 [WOC54788.1]
GH70
  RMT25_02125 [WOC54452.1]
GH73
  RMT25_08355 (fragment) [WOC55003.1]
  RMT25_01520 [WOC54347.1]
  RMT25_05665 [WOC53361.1]
GH73+CBM50+CBM50+CBM50+CBM50
  RMT25_05315 [WOC53313.1]
GH127
  RMT25_00710 [WOC54200.1]
GHnc
  RMT25_06280 [WOC53476.1]
  RMT25_02370 [WOC54950.1]
GT2
  RMT25_08195 [WOC53827.1]
  RMT25_08375 [WOC53859.1]
  RMT25_00735 [WOC54205.1]
  RMT25_01855 [WOC54406.1]
  RMT25_08365 (fragment) [WOC53857.1]
  RMT25_06190 [WOC53460.1]
  RMT25_06975 [WOC53601.1]
  RMT25_08395 [WOC53863.1]
  RMT25_07235 [WOC53650.1]
  RMT25_07245 [WOC53652.1]
  RMT25_07080 [WOC53621.1]
  RMT25_06980 [WOC53602.1]
GT4
  RMT25_02650 [WOC54554.1]
  RMT25_05915 [WOC53408.1]
  RMT25_07265 [WOC53656.1]
  RMT25_07260 [WOC53655.1]
  RMT25_05920 [WOC53409.1]
  RMT25_02645 [WOC54553.1]
GT28
  RMT25_05055 (MurG) [WOC53264.1]
GT51
  RMT25_03810 [WOC54758.1]
  RMT25_04805 [WOC53217.1]
GT111
  RMT25_08400 [WOC53864.1]
GT113
  RMT25_07960 [WOC53783.1]
GT119
  RMT25_05730 [WOC54979.1]
  RMT25_02755 [WOC54569.1]
CE9
  RMT25_08325 (NagA) [WOC53851.1]
CBM50
  RMT25_04330 [WOC54852.1]
  RMT25_08980 [WOC53971.1]
CBM50+CBM50
  RMT25_03360 [WOC54676.1]
  RMT25_06870 [WOC53583.1]